MapMan bin: RNA biosynthesis > transcriptional regulation > transcriptional repression > LEUNIG-SEUSS repressor complex > component LUG/LUH
Species: Salvia bowleyana
Database: MapMan bin assignment (PLAZA 5.0)
Identifier: 15.5.51.6.1
Parent bin: RNA biosynthesis > transcriptional regulation > transcriptional repression > LEUNIG-SEUSS repressor complex

Genes assigned to this bin (2):
- SalBow2G2753
- SalBow4G2250
